Organism: Marchantia polymorpha
Source: MapMan bin assignment (MapMan store resource 538)

Family (5):
mapoly0108s0027, mapoly0058s0105, mapoly0206s0002, mapoly0062s0025, mapoly0001s0256

Family (7):
mapoly0011s0034 mapoly0011s0036 mapoly0034s0127 mapoly0035s0114 mapoly0045s0114 mapoly0055s0072 mapoly0108s0067

MapMan bin: Solute transport > carrier-mediated transport > CPA superfamily
Identifier: 24.2.8
Parent bin: Solute transport > carrier-mediated transport
Child terms with annotated genes: Solute transport > carrier-mediated transport > CPA superfamily > CPA-1 family (5); Solute transport > carrier-mediated transport > CPA superfamily > CPA-2 family (7)
